Polypeptide chain elongation in Halopseudomonas bauzanensis

Class: Protein biosynthesis. Proteins placed by automatic annotation (unreviewed entries).

Other members. Genes: efp (SAMN04487855_2728, A0A031MEZ3)
